Pathway: Methane metabolism - Priestia filamentosa
KEGG pathway beo00680
Organism: Priestia filamentosa (Prokaryotes > Bacteria > Bacilli > Priestia)
The steps and any description are KEGG's general ones. This genome's genes are matched to them by orthology.
Class: Metabolism > Energy metabolism

Formaldehyde assimilation, ribulose monophosphate pathway (module M00345, complete in this genome):
1) D-Ribulose 5-phosphate + Formaldehyde <=> D-arabino-Hex-3-ulose 6-phosphate (R05338, EC 4.1.2.43). Catalysed by 3-hexulose-6-phosphate synthase: BEH_06020, BEH_12940.
2) D-arabino-Hex-3-ulose 6-phosphate <=> D-Fructose 6-phosphate (R05339, EC 5.3.1.27). Catalysed by 6-phospho-3-hexuloisomerase: BEH_06015, BEH_12935.
3) D-Fructose 6-phosphate => D-Fructose 1,6-bisphosphate. ATP + D-Fructose 6-phosphate <=> ADP + D-Fructose 1,6-bisphosphate (R00756, EC 2.7.1.11). Catalysed by 6-phosphofructokinase 1: BEH_06915, BEH_15275.
4) D-Fructose 1,6-bisphosphate <=> D-Glyceraldehyde 3-phosphate. D-Fructose 1,6-bisphosphate <=> Glycerone phosphate + D-Glyceraldehyde 3-phosphate (R01068, EC 4.1.2.13). Catalysed by fructose-bisphosphate aldolase, class II: BEH_06925, BEH_11130, BEH_23535.

Serine biosynthesis, glycerate-3P => serine (module M00020, complete in this genome):
1) 3-Phospho-D-glycerate => 3-Phosphonooxypyruvate. 3-Phospho-D-glycerate + NAD+ <=> 3-Phosphonooxypyruvate + NADH + H+ (R01513, EC 1.1.1.95). Catalysed by D-3-phosphoglycerate dehydrogenase / 2-oxoglutarate reductase: BEH_10185, BEH_11135.
2) 3-Phosphonooxypyruvate => O-Phospho-L-serine. O-Phospho-L-serine + 2-Oxoglutarate <=> 3-Phosphonooxypyruvate + L-Glutamate (R04173, EC 2.6.1.52). Catalysed by phosphoserine aminotransferase: BEH_03475.
3) O-Phospho-L-serine => L-Serine. O-Phospho-L-serine + H2O <=> L-Serine + Orthophosphate (R00582, EC 3.1.3.3). Catalysed by phosphoserine phosphatase: BEH_12205.

Further reactions:
  Glycine => L-Serine. 5,10-Methylenetetrahydrofolate + Glycine + H2O <=> Tetrahydrofolate + L-Serine (R00945, EC 2.1.2.1). Catalysed by glycine hydroxymethyltransferase: BEH_23440.
  2-Phospho-D-glycerate <=> Phosphoenolpyruvate. 2-Phospho-D-glycerate <=> Phosphoenolpyruvate + H2O (R00658, EC 4.2.1.11). Catalysed by enolase 1/2/3: BEH_22695.
  Oxaloacetate => (S)-Malate. (S)-Malate + NAD+ <=> Oxaloacetate + NADH + H+ (R00342, EC 1.1.1.37). Catalysed by malate dehydrogenase: BEH_21145.
  Acetate <=> Acetyl phosphate. ATP + Acetate <=> ADP + Acetyl phosphate (R00315, EC 2.7.2.1). Catalysed by acetate kinase: BEH_21260.
  Acetyl phosphate <=> Acetyl-CoA. Acetyl-CoA + Orthophosphate <=> CoA + Acetyl phosphate (R00230, EC 2.3.1.8). Catalysed by phosphate acetyltransferase: BEH_23690.
  Acetate <=> Acetyl-CoA. ATP + Acetate + CoA <=> AMP + Diphosphate + Acetyl-CoA (R00235, EC 6.2.1.1). Catalysed by acetyl-CoA synthetase: BEH_13060, BEH_15115, BEH_21345.
  (2R)-3-Sulfolactate => 3-Sulfopyruvate. (2R)-3-Sulfolactate + NAD+ <=> 3-Sulfopyruvate + NADH + H+ (R07136, EC 1.1.1.37). Catalysed by malate dehydrogenase: BEH_21145.
  D-Fructose 1,6-bisphosphate => D-Fructose 6-phosphate. D-Fructose 1,6-bisphosphate + H2O <=> D-Fructose 6-phosphate + Orthophosphate (R00762, EC 3.1.3.11). Catalysed by fructose-1,6-bisphosphatase II: BEH_23505; fructose-1,6-bisphosphatase III: BEH_08480.
  L-Serine => 5,10-Methylenetetrahydromethanopterin. L-Serine + 5,6,7,8-Tetrahydromethanopterin <=> 5,10-Methylenetetrahydromethanopterin + Glycine + H2O (R09099, EC 2.1.2.1). Catalysed by glycine hydroxymethyltransferase: BEH_23440.
  2-Phospho-D-glycerate <=> 3-Phospho-D-glycerate (R01518, EC 5.4.2.12). Catalysed by 2,3-bisphosphoglycerate-independent phosphoglycerate mutase: BEH_22700.
  Formate => CO2. Formate + NAD+ <=> H+ + CO2 + NADH (R00519, EC 1.17.1.9). Catalysed by formate dehydrogenase major subunit: BEH_12250.
  Formaldehyde => Formate. Formaldehyde + NAD+ + H2O <=> Formate + NADH + H+ (R00604, EC 1.2.1.46). Catalysed by glutathione-independent formaldehyde dehydrogenase: BEH_25885.
  S-(Hydroxymethyl)glutathione => S-Formylglutathione. S-(Hydroxymethyl)glutathione + NAD+ <=> S-Formylglutathione + NADH + H+ (R06983, EC 1.1.1.284). Catalysed by S-(hydroxymethyl)glutathione dehydrogenase / alcohol dehydrogenase: BEH_05980, BEH_25310.

Modules complete in this genome:
  Serine biosynthesis, glycerate-3P => serine (M00020)
  Formaldehyde assimilation, ribulose monophosphate pathway (M00345)
